MapMan bin: Protein modification > glycosylation > O-linked glycosylation > hydroxyproline O-linked glycosylation > arabinosyltransferase (XEG113)
Species: Lactuca sativa
Database: MapMan bin assignment (PLAZA 5.0)
Identifier: 18.1.2.1.3
Parent bin: Protein modification > glycosylation > O-linked glycosylation > hydroxyproline O-linked glycosylation

Genes assigned to this bin (1):
- Lsat_1_v5_gn_3_20301
